# Cell cycle organisation > organelle division > plastid division > FtsZ ring placement > assembly factor (ARC3)

Organism: Lactuca sativa
Source: MapMan bin assignment (PLAZA 5.0)

Genes assigned to this bin (1):
- Lsat_1_v5_gn_8_33901

Identifier: 13.6.1.2.4
Parent bin: Cell cycle organisation > organelle division > plastid division > FtsZ ring placement
